A KEGG organism pathway
Organism: Lysinibacillus sp. B2A1 (Prokaryotes > Bacteria > Bacilli > Lysinibacillus)
Derived from the reference map by orthology, which does not show that the pathway is active here.

[Reactions]
  Chloroacetic acid => Glycolate. Chloroacetic acid + H2O <=> Glycolate + Hydrochloric acid (R05287, EC 3.8.1.2). Catalysed by 2-haloacid dehalogenase: C3943_14820.
  4-Chlorocatechol => 5-Chloro-2-hydroxymuconic semialdehyde. 4-Chlorocatechol + Oxygen <=> 5-Chloro-2-hydroxymuconic semialdehyde (R05406, EC 1.13.11.2). Catalysed by catechol 2,3-dioxygenase: C3943_22845.

The pathway described above: Chlorocyclohexane and chlorobenzene degradation - Lysinibacillus sp. B2A1
KEGG pathway lyb00361
Class: Metabolism > Xenobiotics biodegradation and metabolism
